Gluconeogenesis in Billgrantia gudaonensis

Class: Carbohydrate biosynthesis. Proteins placed by automatic annotation (unreviewed entries).

Member: pyruvate, water dikinase (EC 2.7.9.2). Genes: SAMN04487954_106176 (A0A1G8VDI2)
  pyruvate + ATP + H2O = phosphoenolpyruvate + AMP + phosphate + 2 H(+) [RHEA:11364]
Member: glucose-6-phosphate isomerase (EC 5.3.1.9). Genes: pgi (SAMN04487954_105203, A0A1G8UJA1), pgi (SAMN04487954_11468, A0A1G9ARG3)
  alpha-D-glucose 6-phosphate = beta-D-fructose 6-phosphate [RHEA:11816]
Member: triose-phosphate isomerase (EC 5.3.1.1). Genes: tpiA (SAMN04487954_11928, A0A1G9CWN1)
  D-glyceraldehyde 3-phosphate = dihydroxyacetone phosphate [RHEA:18585]
Member: phosphoenolpyruvate carboxykinase (ATP) (EC 4.1.1.49). Genes: pckA (SAMN04487954_11626, A0A1G9BQN5)
  oxaloacetate + ATP = phosphoenolpyruvate + ADP + CO2 [RHEA:18617]
